L-histidine biosynthesis in Rhodococcus pyridinivorans

Class: Amino-acid biosynthesis. Proteins placed by automatic annotation (unreviewed entries).

Sub-pathway: L-histidine from 5-phospho-alpha-D-ribose 1-diphosphate
Step 1 of 9: ATP phosphoribosyltransferase (EC 2.4.2.17). Genes: hisG (INP59_12200, A0A7T7RLS6)
  1-(5-phospho-beta-D-ribosyl)-ATP + diphosphate = 5-phospho-alpha-D-ribose 1-diphosphate + ATP [RHEA:18473]
Step 2 of 9: phosphoribosyl-ATP diphosphatase (EC 3.6.1.31). Genes: hisE (INP59_12195, A0A7T7RLU9)
  1-(5-phospho-beta-D-ribosyl)-ATP + H2O = 1-(5-phospho-beta-D-ribosyl)-5'-AMP + diphosphate + H(+) [RHEA:22828]
Step 3 of 9: phosphoribosyl-AMP cyclohydrolase (EC 3.5.4.19); phosphoribosyl-ATP diphosphatase (EC 3.6.1.31). Genes: hisI (INP59_13435, A0A7M2XH78)
  1-(5-phospho-beta-D-ribosyl)-5'-AMP + H2O = 1-(5-phospho-beta-D-ribosyl)-5-[(5-phospho-beta-D-ribosylamino)methylideneamino]imidazole-4-carboxamide [RHEA:20049]
  1-(5-phospho-beta-D-ribosyl)-ATP + H2O = 1-(5-phospho-beta-D-ribosyl)-5'-AMP + diphosphate + H(+) [RHEA:22828]
Step 4 of 9: 1-(5-phosphoribosyl)-5-[(5-phosphoribosylamino)methylideneamino]imidazole-4-carboxamide isomerase (EC 5.3.1.16). Genes: priA (INP59_13450, A0A7M2XHX4)
  1-(5-phospho-beta-D-ribosyl)-5-[(5-phospho-beta-D-ribosylamino)methylideneamino]imidazole-4-carboxamide = 5-[(5-phospho-1-deoxy-D-ribulos-1-ylimino)methylamino]-1-(5-phospho-beta-D-ribosyl)imidazole-4-carboxamide [RHEA:15469]
Step 5 of 9: imidazole glycerol-phosphate synthase (EC 4.3.2.10). Genes: hisF (INP59_13440, A0A7M2XJ31)
  5-[(5-phospho-1-deoxy-D-ribulos-1-ylimino)methylamino]-1-(5-phospho-beta-D-ribosyl)imidazole-4-carboxamide + L-glutamine = D-erythro-1-(imidazol-4-yl)glycerol 3-phosphate + 5-amino-1-(5-phospho-beta-D-ribosyl)imidazole-4-carboxamide + L-glutamate + H(+) [RHEA:24793]
Step 5 of 9: imidazole glycerol-phosphate synthase (EC 4.3.2.10); glutaminase (EC 3.5.1.2). Genes: hisH (INP59_13470, A0A7M2XH32)
  5-[(5-phospho-1-deoxy-D-ribulos-1-ylimino)methylamino]-1-(5-phospho-beta-D-ribosyl)imidazole-4-carboxamide + L-glutamine = D-erythro-1-(imidazol-4-yl)glycerol 3-phosphate + 5-amino-1-(5-phospho-beta-D-ribosyl)imidazole-4-carboxamide + L-glutamate + H(+) [RHEA:24793]
  L-glutamine + H2O = L-glutamate + NH4(+) [RHEA:15889]
Step 6 of 9: imidazoleglycerol-phosphate dehydratase (EC 4.2.1.19). Genes: hisB (INP59_13485, A0A7T7LEV2)
  D-erythro-1-(imidazol-4-yl)glycerol 3-phosphate = 3-(imidazol-4-yl)-2-oxopropyl phosphate + H2O [RHEA:11040]
Step 7 of 9: histidinol-phosphate transaminase (EC 2.6.1.9). Genes: hisC (INP59_13490, A0A7T7LEF0)
  L-histidinol phosphate + 2-oxoglutarate = 3-(imidazol-4-yl)-2-oxopropyl phosphate + L-glutamate [RHEA:23744]
Step 8 of 9: histidinol-phosphatase (EC 3.1.3.15). Genes: hisN (INP59_15775, A0A7M2XK97)
  L-histidinol phosphate + H2O = L-histidinol + phosphate [RHEA:14465]
Step 9 of 9: histidinol dehydrogenase (EC 1.1.1.23). Genes: hisD (INP59_13495, A0A7M2XJ41)
  L-histidinol + 2 NAD(+) + H2O = L-histidine + 2 NADH + 3 H(+) [RHEA:20641]
